Photobacterium_phosphoreum_A38_bc82_testmultiplegenomes (TheMEMOLab/SalmonMicrobialGenomeAtlas_SMGA): Alanine and aspartate metabolism
Organism: Photobacterium phosphoreum
12 reactions and 15 genes.

reaction | equation | compartment | EC | gene rule | PMID
AGTi: Alanine glyoxylate aminotransferase (irreversible) | L-alanine + glyoxylate → Glycine + Pyruvate | cytosol | 2.6.1.44 | Photobacterium_phosphoreum_A38_bc82__testmultiplegenomes.RAST.CDS.2761 | -
ALAD_R: Alanine dehydrogenase (EC 1.4.1.1) | L-alanine + Water + Nicotinamide adenine dinucleotide ⇌ proton + Nicotinamide adenine dinucleotide - reduced + Ammonium + Pyruvate | cytosol | - | Photobacterium_phosphoreum_A38_bc82__testmultiplegenomes.RAST.CDS.1460 | -
ALAR: Alanine Racemase | L-alanine ⇌ D-alanine | cytosol | 5.1.1.1 | Photobacterium_phosphoreum_A38_bc82__testmultiplegenomes.RAST.CDS.2141 or Photobacterium_phosphoreum_A38_bc82__testmultiplegenomes.RAST.CDS.361 | -
ALAALA: D-alanine--D-alanine ligase (EC 6.3.2.4) | 2 D-alanine + ATP → ADP + D-Alanyl-D-alanine + proton + hydrogenphosphate | cytosol | - | Photobacterium_phosphoreum_A38_bc82__testmultiplegenomes.RAST.CDS.4198 | -
ASPR: aspartase racemase | D-aspartate ⇌ L-aspartate | cytosol | 5.1.1.13 | Photobacterium_phosphoreum_A38_bc82__testmultiplegenomes.RAST.CDS.361 | -
ARGSS: Argininosuccinate Synthase | L-aspartate + ATP + L-citrulline → AMP + N(omega)-(L-Arginino)succinate + proton + Diphosphate | cytosol | 6.3.4.5 | Photobacterium_phosphoreum_A38_bc82__testmultiplegenomes.RAST.CDS.2671 | -
ARGSL: Argininosuccinate Lyase | N(omega)-(L-Arginino)succinate ⇌ L-arginine + Fumarate | cytosol | 4.3.2.1 | Photobacterium_phosphoreum_A38_bc82__testmultiplegenomes.RAST.CDS.2672 | -
ASNS1: Asparagine Synthase (Glutamine-Hydrolysing) | L-aspartate + ATP + L-glutamine + Water → AMP + L-asparagine + L-glutamate + proton + Diphosphate | cytosol | 6.3.5.4 | Photobacterium_phosphoreum_A38_bc82__testmultiplegenomes.RAST.CDS.1407 | -
r0127: L-Asparagine Amidohydrolase / Cyanoamino Acid Metabolism / Nitrogen Metabolism Ec:3.5.1.1 Ec:3.5.1.38 | L-asparagine + Water → L-aspartate + Ammonium | cytosol | - | (Photobacterium_phosphoreum_A38_bc82__testmultiplegenomes.RAST.CDS.37 or Photobacterium_phosphoreum_A38_bc82__testmultiplegenomes.RAST.CDS.36) or Photobacterium_phosphoreum_A38_bc82__testmultiplegenomes.RAST.CDS.3865 | -
ASPT: L-aspartase | L-aspartate → Fumarate + Ammonium | cytosol | 4.3.1.1 | Photobacterium_phosphoreum_A38_bc82__testmultiplegenomes.RAST.CDS.2192 | -
ASPTA: Aspartate Transaminase | 2-Oxoglutarate + L-aspartate ⇌ L-glutamate + Oxaloacetate | cytosol | 2.6.1.1 | Photobacterium_phosphoreum_A38_bc82__testmultiplegenomes.RAST.CDS.3968 or Photobacterium_phosphoreum_A38_bc82__testmultiplegenomes.RAST.CDS.1097 | -
NACASPAH: N-Acetyl-L-Aspartate Amidohydrolase | N-acetyl-L-aspartate(2-) + Water → Acetate + L-aspartate | cytosol | 3.5.1.14, 3.5.1.15 | Photobacterium_phosphoreum_A38_bc82__testmultiplegenomes.RAST.CDS.3888 | -

Genes: Photobacterium_phosphoreum_A38_bc82__testmultiplegenomes.RAST.CDS.2761, Photobacterium_phosphoreum_A38_bc82__testmultiplegenomes.RAST.CDS.4198, Photobacterium_phosphoreum_A38_bc82__testmultiplegenomes.RAST.CDS.1460, Photobacterium_phosphoreum_A38_bc82__testmultiplegenomes.RAST.CDS.2141, Photobacterium_phosphoreum_A38_bc82__testmultiplegenomes.RAST.CDS.361, Photobacterium_phosphoreum_A38_bc82__testmultiplegenomes.RAST.CDS.2672, Photobacterium_phosphoreum_A38_bc82__testmultiplegenomes.RAST.CDS.2671, Photobacterium_phosphoreum_A38_bc82__testmultiplegenomes.RAST.CDS.1407, Photobacterium_phosphoreum_A38_bc82__testmultiplegenomes.RAST.CDS.2192, Photobacterium_phosphoreum_A38_bc82__testmultiplegenomes.RAST.CDS.3968, Photobacterium_phosphoreum_A38_bc82__testmultiplegenomes.RAST.CDS.1097, Photobacterium_phosphoreum_A38_bc82__testmultiplegenomes.RAST.CDS.3888, Photobacterium_phosphoreum_A38_bc82__testmultiplegenomes.RAST.CDS.37, Photobacterium_phosphoreum_A38_bc82__testmultiplegenomes.RAST.CDS.36, Photobacterium_phosphoreum_A38_bc82__testmultiplegenomes.RAST.CDS.3865